Pyruvate oxidation in Methanolinea sp.

Genome GCA_016699325.1 (Euryarchaeota); 4 of 10 orthologous groups present.

- PorA, Pyruvate:ferredoxin oxidoreductase or related 2-oxoacid:ferredoxin oxidoreductase, alpha subunit (COG0674; EC 1.2.7.1): IPI71_05810 (QQR70215.1, 370 aa), IPI71_06300 (QQR70301.1, 385 aa), IPI71_06880 (QQR70401.1, 549 aa), IPI71_08780 (QQR72004.1, 360 aa)
  2 oxidized [2Fe-2S]-[ferredoxin] + pyruvate + CoA = 2 reduced [2Fe-2S]-[ferredoxin] + acetyl-CoA + CO2 + H(+)
- PorB, Pyruvate:ferredoxin oxidoreductase or related 2-oxoacid:ferredoxin oxidoreductase, beta subunit (COG1013; EC 1.2.7.1): IPI71_05815 (QQR70216.1, 293 aa), IPI71_06305 (QQR70302.1, 303 aa), IPI71_06885 (QQR70402.1, 282 aa), IPI71_08785 (QQR70733.1, 262 aa)
  2 oxidized [2Fe-2S]-[ferredoxin] + pyruvate + CoA = 2 reduced [2Fe-2S]-[ferredoxin] + acetyl-CoA + CO2 + H(+)
- PorG, Pyruvate:ferredoxin oxidoreductase or related 2-oxoacid:ferredoxin oxidoreductase, gamma subunit (COG1014; EC 1.2.7.1): IPI71_03595 (QQR71598.1, 194 aa), IPI71_05805 (QQR70214.1, 175 aa), IPI71_06290 (QQR70299.1, 180 aa), IPI71_06880 (QQR70401.1, 549 aa), IPI71_08790 (QQR70734.1, 179 aa)
  2 oxidized [2Fe-2S]-[ferredoxin] + pyruvate + CoA = 2 reduced [2Fe-2S]-[ferredoxin] + acetyl-CoA + CO2 + H(+)
- PorD, Pyruvate:ferredoxin oxidoreductase or related 2-oxoacid:ferredoxin oxidoreductase, delta subunit (COG1144; EC 1.2.7.1): IPI71_05800 (QQR70213.1, 81 aa), IPI71_06295 (QQR70300.1, 86 aa)
  2 oxidized [2Fe-2S]-[ferredoxin] + pyruvate + CoA = 2 reduced [2Fe-2S]-[ferredoxin] + acetyl-CoA + CO2 + H(+)
Not found in this genome: AcoB (COG0022), AceF (COG0508), AcoA (COG1071), PflD (COG1882), AceE (COG2609), PDC1 (COG3961)
